L-lysine biosynthesis via DAP pathway in Massiliimicrobium timonense

Class: Amino-acid biosynthesis. Proteins placed by automatic annotation (unreviewed entries).

Sub-pathway: (S)-tetrahydrodipicolinate from L-aspartate
Step 1 of 4: aspartate kinase (EC 2.7.2.4). Genes: B5E75_08960 (A0A1Y4SV78), B5E75_05430 (A0A1Y4SYA9)
  L-aspartate + ATP = 4-phospho-L-aspartate + ADP [RHEA:23776]
Step 2 of 4: aspartate-semialdehyde dehydrogenase (EC 1.2.1.11). Genes: asd (B5E75_05425, A0A1Y4SYA6)
  L-aspartate 4-semialdehyde + phosphate + NADP(+) = 4-phospho-L-aspartate + NADPH + H(+) [RHEA:24284]
Step 3 of 4: 4-hydroxy-tetrahydrodipicolinate synthase (EC 4.3.3.7). Genes: dapA (B5E75_12780, A0A1Y4SSL0)
  L-aspartate 4-semialdehyde + pyruvate = (2S,4S)-4-hydroxy-2,3,4,5-tetrahydrodipicolinate + H2O + H(+) [RHEA:34171]
Step 4 of 4: 4-hydroxy-tetrahydrodipicolinate reductase (EC 1.17.1.8). Genes: dapB (B5E75_12775, A0A1Y4SSH2)
  (S)-2,3,4,5-tetrahydrodipicolinate + NADP(+) + H2O = (2S,4S)-4-hydroxy-2,3,4,5-tetrahydrodipicolinate + NADPH + H(+) [RHEA:35331]
  (S)-2,3,4,5-tetrahydrodipicolinate + NAD(+) + H2O = (2S,4S)-4-hydroxy-2,3,4,5-tetrahydrodipicolinate + NADH + H(+) [RHEA:35323]

Sub-pathway: LL-2,6-diaminopimelate from (S)-tetrahydrodipicolinate (acetylase route)
Step 1 of 3: tetrahydrodipicolinate N-acetyltransferase (EC 2.3.1.89). Genes: dapH (B5E75_07160, A0A1Y4SWD6)
  (S)-2,3,4,5-tetrahydrodipicolinate + acetyl-CoA + H2O = L-2-acetamido-6-oxoheptanedioate + CoA [RHEA:13085]

Sub-pathway: DL-2,6-diaminopimelate from LL-2,6-diaminopimelate
Step 1 of 1: diaminopimelate epimerase (EC 5.1.1.7). Genes: dapF (B5E75_07155, A0A1Y4SWL1)
  (2S,6S)-2,6-diaminopimelate = meso-2,6-diaminopimelate [RHEA:15393]

Sub-pathway: L-lysine from DL-2,6-diaminopimelate
Step 1 of 1: diaminopimelate decarboxylase (EC 4.1.1.20). Genes: lysA (B5E75_12770, A0A1Y4SR92)
  meso-2,6-diaminopimelate + H(+) = L-lysine + CO2 [RHEA:15101]
